Organism: Hyphomonas beringensis. Proteins placed by automatic annotation (unreviewed entries).

Sub-pathway: isopentenyl diphosphate from 1-deoxy-D-xylulose 5-phosphate
Step 1 of 6: 1-deoxy-D-xylulose-5-phosphate reductoisomerase (EC 1.1.1.267). Genes: dxr (HY29_08350, A0A062UE36)
  2-C-methyl-D-erythritol 4-phosphate + NADP(+) = 1-deoxy-D-xylulose 5-phosphate + NADPH + H(+) [RHEA:13717]
Step 3 of 6: 4-(cytidine 5'-diphospho)-2-C-methyl-D-erythritol kinase (EC 2.7.1.148). Genes: ispE (HY29_01785, A0A062UB61)
  4-CDP-2-C-methyl-D-erythritol + ATP = 4-CDP-2-C-methyl-D-erythritol 2-phosphate + ADP + H(+) [RHEA:18437]
Step 4 of 6: 2-C-methyl-D-erythritol 2,4-cyclodiphosphate synthase (EC 4.6.1.12); 2-C-methyl-D-erythritol 4-phosphate cytidylyltransferase (EC 2.7.7.60). Genes: ispDF (HY29_07995, A0A062UK50)
  4-CDP-2-C-methyl-D-erythritol 2-phosphate = 2-C-methyl-D-erythritol 2,4-cyclic diphosphate + CMP [RHEA:23864]
  2-C-methyl-D-erythritol 4-phosphate + CTP + H(+) = 4-CDP-2-C-methyl-D-erythritol + diphosphate [RHEA:13429]
Step 5 of 6: (E)-4-hydroxy-3-methylbut-2-enyl-diphosphate synthase (flavodoxin) (EC 1.17.7.3). Genes: ispG (HY29_17410, A0A062UAS5)
  (2E)-4-hydroxy-3-methylbut-2-enyl diphosphate + oxidized [flavodoxin] + H2O + 2 H(+) = 2-C-methyl-D-erythritol 2,4-cyclic diphosphate + reduced [flavodoxin] [RHEA:43604]
Step 6 of 6: 4-hydroxy-3-methylbut-2-enyl diphosphate reductase (EC 1.17.7.4). Genes: ispH (HY29_01925, A0A062UFT6)
  dimethylallyl diphosphate + 2 oxidized [2Fe-2S]-[ferredoxin] + H2O = (2E)-4-hydroxy-3-methylbut-2-enyl diphosphate + 2 reduced [2Fe-2S]-[ferredoxin] + 2 H(+) [RHEA:24825]
  isopentenyl diphosphate + 2 oxidized [2Fe-2S]-[ferredoxin] + H2O = (2E)-4-hydroxy-3-methylbut-2-enyl diphosphate + 2 reduced [2Fe-2S]-[ferredoxin] + 2 H(+) [RHEA:24488]

Pathway: isopentenyl diphosphate biosynthesis via DXP pathway (isoprenoid biosynthesis) in Hyphomonas beringensis.
